Galactose metabolism - Eulemur rufifrons (Bennett's brown lemur)
KEGG pathway eruf00052
Organism: Eulemur rufifrons (Bennett's brown lemur) (Eukaryotes > Animals > Mammals > Primates)
Derived from the reference map by orthology, which does not show that the pathway is active here.
Only part of this genome's gene assignments is listed here.
Class: Metabolism > Carbohydrate metabolism

[Galactose degradation, Leloir pathway, galactose => alpha-D-glucose-1P (module M00632, partly present)]
(1) D-Galactose <=> alpha-D-Galactose (R10619, EC 5.1.3.3). Catalysed by aldose 1-epimerase: GALM (138400254).
(2) alpha-D-Galactose => alpha-D-Galactose 1-phosphate. ATP + alpha-D-Galactose <=> ADP + alpha-D-Galactose 1-phosphate (R01092, EC 2.7.1.6). Catalysed by galactokinase: GALK1 (138392230).
(3) alpha-D-Galactose 1-phosphate + UDP-glucose <=> UDP-alpha-D-galactose + D-Glucose 1-phosphate. Reaction R00955.
(4) UDP-alpha-D-galactose <=> UDP-glucose. UDP-glucose <=> UDP-alpha-D-galactose (R00291, EC 5.1.3.2). Catalysed by UDP-glucose 4-epimerase: GALE (138389236).

[Further reactions]
* D-Tagatose 6-phosphate <=> D-Tagatose 1,6-bisphosphate. D-Tagatose 6-phosphate + ATP <=> D-Tagatose 1,6-bisphosphate + ADP (R03236, EC 2.7.1.11). Catalysed by 6-phosphofructokinase 1: PFKP (138375395), PFKL (138387795), PFKM (138397156).
* D-Tagatose 6-phosphate <=> D-Tagatose 1,6-bisphosphate. CTP + D-Tagatose 6-phosphate <=> CDP + D-Tagatose 1,6-bisphosphate (R03237, EC 2.7.1.11). Catalysed by 6-phosphofructokinase 1: PFKP, PFKL, PFKM.
* D-Tagatose 6-phosphate <=> D-Tagatose 1,6-bisphosphate. UTP + D-Tagatose 6-phosphate <=> UDP + D-Tagatose 1,6-bisphosphate (R03238, EC 2.7.1.11). Catalysed by 6-phosphofructokinase 1: PFKP, PFKL, PFKM.
* D-Tagatose 6-phosphate <=> D-Tagatose 1,6-bisphosphate. ITP + D-Tagatose 6-phosphate <=> IDP + D-Tagatose 1,6-bisphosphate (R03239, EC 2.7.1.11). Catalysed by 6-phosphofructokinase 1: PFKP, PFKL, PFKM.
* UDP-alpha-D-galactose => Lactose. UDP-alpha-D-galactose + D-Glucose <=> UDP + Lactose (R00503, EC 2.4.1.22). Catalysed by alpha-lactalbumin: LALBA (138397456); beta-1,4-galactosyltransferase 1: B4GALT1 (138388389); beta-1,4-galactosyltransferase 2: B4GALT2 (138389470).
* Lactose => alpha-D-Glucose + D-Galactose. Lactose + H2O <=> alpha-D-Glucose + D-Galactose (R01678, EC 3.2.1.108, 3.2.1.23). Catalysed by lactase-phlorizin hydrolase: LCT (138386650); beta-galactosidase: GLB1 (138386759).
* alpha-D-Glucose <=> alpha-D-Glucose 6-phosphate. ATP + alpha-D-Glucose <=> ADP + alpha-D-Glucose 6-phosphate (R01786, EC 2.7.1.1, 2.7.1.2). Catalysed by hexokinase: HK1 (138376517), HKDC1 (138376680), HK3 (138387057), HK2 (138399604); glucokinase: GCK (138377511).
* alpha-D-Glucose 6-phosphate <=> alpha-D-Glucose. alpha-D-Glucose 6-phosphate + H2O <=> alpha-D-Glucose + Orthophosphate (R01788, EC 3.1.3.9). Catalysed by glucose-6-phosphatase: G6PC2 (138385369), G6PC1 (138392154), G6PC3 (138392168).
* alpha-D-Galactosyl-(1->3)-1D-myo-inositol <=> D-Galactose + myo-Inositol. alpha-D-Galactosyl-(1->3)-1D-myo-inositol + H2O <=> myo-Inositol + D-Galactose (R01194, EC 3.2.1.22). Catalysed by alpha-galactosidase: GLA (138378039).
* Raffinose => Sucrose. Raffinose + H2O <=> D-Galactose + Sucrose (R01103, EC 3.2.1.22). Catalysed by alpha-galactosidase: GLA.
* Sucrose => D-Glucose + D-Fructose. Sucrose + H2O <=> D-Fructose + D-Glucose (R00801, EC 3.2.1.10, 3.2.1.20, 3.2.1.48). Catalysed by sucrase-isomaltase: SI (138386521); lysosomal alpha-glucosidase: GAA (138392263); neutral alpha-glucosidase C: GANC (138376655).
* Melibiose => D-Galactose + D-Glucose. Melibiose + H2O <=> D-Galactose + D-Glucose (R01101, EC 3.2.1.22). Catalysed by alpha-galactosidase: GLA.
* Stachyose => D-Galactose + Raffinose. Stachyose + H2O <=> Raffinose + D-Galactose (R03634, EC 3.2.1.22). Catalysed by alpha-galactosidase: GLA.
* D-Gal alpha 1->6D-Gal alpha 1->6D-Glucose => Melibiose + D-Galactose. D-Gal alpha 1->6D-Gal alpha 1->6D-Glucose + H2O <=> D-Galactose + Melibiose (R05549, EC 3.2.1.22). Catalysed by alpha-galactosidase: GLA.
* D-Glucose 1-phosphate <=> UDP-glucose. UTP + D-Glucose 1-phosphate <=> Diphosphate + UDP-glucose (R00289, EC 2.7.7.9). Catalysed by UTP--glucose-1-phosphate uridylyltransferase: UGP2 (138399871).
* D-Glucose 1-phosphate <=> alpha-D-Glucose 6-phosphate (R00959, EC 5.4.2.2). Catalysed by phosphoglucomutase: PGM1 (138390676); phosphoglucomutase / phosphopentomutase: PGM2 (138399814).
* 3-beta-D-Galactosyl-sn-glycerol <=> Glycerol + D-Galactose. 3-beta-D-Galactosyl-sn-glycerol + H2O <=> D-Galactose + Glycerol (R01104, EC 3.2.1.22). Catalysed by alpha-galactosidase: GLA.
* Epimelibiose <=> D-Mannose + D-Galactose. Epimelibiose + H2O <=> D-Mannose + D-Galactose (R01329, EC 3.2.1.22). Catalysed by alpha-galactosidase: GLA.
* Melibiitol <=> D-Sorbitol + D-Galactose. Melibiitol + H2O <=> D-Sorbitol + D-Galactose (R02926, EC 3.2.1.22). Catalysed by alpha-galactosidase: GLA.

[Modules complete in this genome]
* UDP-Gal biosynthesis, Gal => UDP-Gal (M00554)
